One subsystem of KBase model GCF_001420995.1, a genome-scale metabolic model of Pseudonocardia sp. EC080619-01: 9 reactions and 16 genes.
The model file names no subsystems; reactions are grouped by the subsystem or pathway that their identifiers have in BiGG, VMH, KEGG or MetaCyc, so a group may be only a fragment of its pathway.

1. 2-Methyl-3-oxopropanoate:NAD+ oxidoreductase (CoA-propanoylating), EC 1.2.1.27
   NAD + CoA + 3-Oxo-2-methylpropanoate ⇌ NADH + CO2 + Propionyl-CoA  (cytosol)
   Genes: AD017_RS25950
   KEGG R00922

2. propanoyl-CoA:oxaloacetate C-propanoyltransferase (thioester-hydrolysing, 1-carboxyethyl-forming), EC 2.3.3.5, 4.1.3.31
   H2O + Oxaloacetate + Propionyl-CoA → CoA + H+ + 2-Methylcitrate  (cytosol)
   Genes: AD017_RS16025 and AD017_RS16005
   KEGG R00931

3. 2-Hydroxybutane-1,2,3-tricarboxylate hydro-lyase, EC 4.2.1.79
   2-Methylcitrate ⇌ H2O + cis-2-Methylaconitate  (cytosol)
   Genes: AD017_RS16035
   KEGG R04424

4. (2S,3R)-3-Hydroxybutane-1,2,3-tricarboxylate hydro-lyase, EC 4.2.1.99
   Methylisocitrate ⇌ H2O + cis-2-Methylaconitate  (cytosol)
   Genes: AD017_RS25065
   KEGG R04425

5. Propanoate:CoA ligase (ADP-forming), EC 6.2.1.13
   ATP + CoA + Propionate ⇌ ADP + Phosphate + Propionyl-CoA  (cytosol)
   Genes: AD017_RS22445 and AD017_RS10755 and AD017_RS11430 and AD017_RS23270 and AD017_RS08225 and AD017_RS28810
   KEGG R00920

6. Propane-1,2-diol hydro-lyase, EC 4.2.1.28
   1,2-Propanediol → H2O + Propanal  (cytosol)
   Genes: AD017_RS20445 or AD017_RS20440 or AD017_RS20455
   KEGG R02376

7. (2S,3R)-3-hydroxybutane-1,2,3-tricarboxylate pyruvate-lyase (succinate-forming), EC 4.1.3.30
   Methylisocitrate ⇌ Pyruvate + Succinate  (cytosol)
   Genes: AD017_RS16030 and AD017_RS25140
   KEGG R00409

8. ATP:propanoate adenylyltransferase, EC 6.2.1.1, 6.2.1.17
   PPi + Propionyladenylate → ATP + Propionate  (cytosol)
   Genes: AD017_RS22445 and AD017_RS10755 and AD017_RS11430 and AD017_RS23270 and AD017_RS08225 and AD017_RS28810
   KEGG R01354

9. Propionyladenylate:CoA propionyltransferase, EC 6.2.1.1, 6.2.1.17
   CoA + Propionyladenylate → AMP + H+ + Propionyl-CoA  (cytosol)
   Genes: AD017_RS22445 and AD017_RS10755 and AD017_RS11430 and AD017_RS23270 and AD017_RS08225 and AD017_RS28810
   KEGG R00926

Genes: AD017_RS25950, AD017_RS20445, AD017_RS20440, AD017_RS20455, AD017_RS16025, AD017_RS16005, AD017_RS16030, AD017_RS25140, AD017_RS22445, AD017_RS10755, AD017_RS11430, AD017_RS23270, AD017_RS08225, AD017_RS28810, AD017_RS16035, AD017_RS25065

Subsystem: Propanoate metabolism